Organism: Elaeis guineensis
Source: MapMan bin assignment (PLAZA 5.0)

Genes assigned to this bin (1):
- p5.00_sc00003_p0022

MapMan bin: RNA processing > organelle machinery > ribonuclease activities > exoribonuclease (RNase R)
Identifier: 16.11.1.2
Parent bin: RNA processing > organelle machinery > ribonuclease activities
